MapMan bin: Vesicle trafficking > Golgi-ER retrograde trafficking > vesicle tethering > COG tethering complex > component COG4
Species: Cenchrus purpureus
Database: MapMan bin assignment (PLAZA 5.0)
Identifier: 22.2.3.1.4
Parent bin: Vesicle trafficking > Golgi-ER retrograde trafficking > vesicle tethering > COG tethering complex

Genes assigned to this bin (4):
GWHGAORA019446 GWHGAORA019445 GWHGAORA019410 GWHGAORA051178
